# SEMA3C
Organism: Bos taurus
Protein name: Semaphorin-3C

Receptors in cell-cell communication lists:
1. NRP1: listed by ConnectomeDB2025; inferred from the human pair; PMID 26053665, 26194913, 9331348, 9883722
2. NRP2: listed by ConnectomeDB2025; inferred from the human pair; PMID 10196546, 9331348
3. PLXNA4: listed by ConnectomeDB2025; inferred from the human pair; PMID 29661844
4. PLXNB1: listed by ConnectomeDB2025; inferred from the human pair; PMID 29348142
5. PLXND1: listed by ConnectomeDB2025; inferred from the human pair; PMID 15239958, 26194913